Organism: Brassica oleracea
Source: MapMan bin assignment (PLAZA 5.0)

Genes assigned to this bin (1):
- BolC2t10183H

MapMan bin: Amino acid metabolism > amino acid racemization > PLP-dependent serine racemase
Identifier: 4.3.1
Parent bin: Amino acid metabolism > amino acid racemization
